Chorismate biosynthesis in Flavimaricola marinus

Class: Metabolic intermediate biosynthesis. Proteins placed by automatic annotation (unreviewed entries).

Sub-pathway: chorismate from D-erythrose 4-phosphate and phosphoenolpyruvate
Step 2 of 7: 3-dehydroquinate synthase (EC 4.2.3.4). Genes: aroB (LOM8899_01638, A0A238LD41)
  7-phospho-2-dehydro-3-deoxy-D-arabino-heptonate = 3-dehydroquinate + phosphate [RHEA:21968]
Step 3 of 7: 3-dehydroquinate dehydratase (EC 4.2.1.10). Genes: aroQ (LOM8899_00001, A0A238LAF9)
  3-dehydroquinate = 3-dehydroshikimate + H2O [RHEA:21096]
Step 4 of 7: shikimate dehydrogenase (NADP(+)) (EC 1.1.1.25). Genes: aroE_2 (LOM8899_01328, A0A238LE14)
  shikimate + NADP(+) = 3-dehydroshikimate + NADPH + H(+) [RHEA:17737]
Step 5 of 7: shikimate kinase (EC 2.7.1.71). Genes: aroK_2 (LOM8899_01639, A0A238LD74), aroK_1 (LOM8899_01040, A0A238LDB0)
  shikimate + ATP = 3-phosphoshikimate + ADP + H(+) [RHEA:13121]
Step 6 of 7: 3-phosphoshikimate 1-carboxyvinyltransferase (EC 2.5.1.19). Genes: aroA (LOM8899_02614, A0A238LFV7)
  3-phosphoshikimate + phosphoenolpyruvate = 5-O-(1-carboxyvinyl)-3-phosphoshikimate + phosphate [RHEA:21256]
Step 7 of 7: chorismate synthase (EC 4.2.3.5). Genes: aroC (LOM8899_03546, A0A238LKI2)
  5-O-(1-carboxyvinyl)-3-phosphoshikimate = chorismate + phosphate [RHEA:21020]
